One subsystem of Gut microbiome atlas model msp_1137, a genome-scale metabolic model of unclassified Blautia (metagenomic species pangenome msp_1137): 7 reactions.
The model file names no subsystems; reactions are grouped by the subsystem or pathway that their identifiers have in BiGG, VMH, KEGG or MetaCyc, so a group may be only a fragment of its pathway.

1. (R)-Lactate:ferricytochrome-c 2-oxidoreductase, EC 1.1.2.4, 1.1.2.5
   2 Cytochrome c3+ + D-Lactate → Pyruvate + 2 H+ + 2 Cytochrome c2+  (cytosol)

2. Acetyl-CoA:formate C-acetyltransferase, EC 2.3.1.54
   CoA + Pyruvate → Acetyl-CoA + Formate  (cytosol)

3. (S)-Malate:NADP+ oxidoreductase(oxaloacetate-decarboxylating), EC 1.1.1.38, 1.1.1.39, 1.1.1.40, 4.1.1.3
   NAD + L-Malate ⇌ NADH + CO2 + Pyruvate  (cytosol)

4. (S)-Malate:NADP+ oxidoreductase(oxaloacetate-decarboxylating), EC 1.1.1.38, 1.1.1.39, 1.1.1.40, 4.1.1.3
   NADP + L-Malate ⇌ NADPH + CO2 + Pyruvate  (cytosol)

5. ATP:pyruvate,orthophosphate phosphotransferase, EC 2.7.9.1
   PPi + AMP + Phosphoenolpyruvate → ATP + Phosphate + Pyruvate + H+  (cytosol)

6. Oxaloacetate carboxy-lyase, EC 4.1.1.3
   Oxaloacetate + H+ → CO2 + Pyruvate  (cytosol)

7. NTP:pyruvate O2-phosphotransferase, EC 2.7.1.40
   Phosphoenolpyruvate + NDP → Pyruvate + NTP  (cytosol)

Subsystem: Pyruvate metabolism